A KEGG organism pathway
Organism: Gynuella sunshinyii (Prokaryotes > Bacteria > other Gammaproteobacteria > Gynuella)
The steps and any description are KEGG's general ones. This genome's genes are matched to them by orthology.

## Reaction sequence 1
1. Pyruvate => (S)-2-Acetolactate. (S)-2-Acetolactate + CO2 <=> 2 Pyruvate (R00226, EC 2.2.1.6). Catalysed by acetolactate synthase I/II/III large subunit: YC6258_01626, YC6258_05379; acetolactate synthase I/III small subunit: YC6258_05378; acetolactate synthase II small subunit: YC6258_01625.
2. (S)-2-Acetolactate <=> 3-Hydroxy-3-methyl-2-oxobutanoic acid (R05071, EC 1.1.1.86). Catalysed by ketol-acid reductoisomerase: YC6258_05368.
3. 3-Hydroxy-3-methyl-2-oxobutanoic acid <=> (R)-2,3-Dihydroxy-3-methylbutanoate. (R)-2,3-Dihydroxy-3-methylbutanoate + NADP+ <=> 3-Hydroxy-3-methyl-2-oxobutanoic acid + NADPH + H+ (R04440, EC 1.1.1.86). Catalysed by ketol-acid reductoisomerase: YC6258_05368.
- Alternative to steps 2-3: (S)-2-Acetolactate => (R)-2,3-Dihydroxy-3-methylbutanoate. (R)-2,3-Dihydroxy-3-methylbutanoate + NADP+ <=> (S)-2-Acetolactate + NADPH + H+ (R04439, EC 1.1.1.86). Catalysed by ketol-acid reductoisomerase: YC6258_05368.
4. (R)-2,3-Dihydroxy-3-methylbutanoate => 3-Methyl-2-oxobutanoic acid. (R)-2,3-Dihydroxy-3-methylbutanoate <=> 3-Methyl-2-oxobutanoic acid + H2O (R04441, EC 4.2.1.9). Catalysed by dihydroxy-acid dehydratase: YC6258_01565.
5. 3-Methyl-2-oxobutanoic acid => L-Valine. L-Valine + 2-Oxoglutarate <=> 3-Methyl-2-oxobutanoic acid + L-Glutamate (R01214, EC 2.6.1.42). Catalysed by branched-chain amino acid aminotransferase: YC6258_01867, YC6258_04611.
6. New starting compound: 2-Oxobutanoate => (S)-2-Aceto-2-hydroxybutanoate. Pyruvate + 2-Oxobutanoate <=> (S)-2-Aceto-2-hydroxybutanoate + CO2 (R08648, EC 2.2.1.6). Catalysed by acetolactate synthase I/II/III large subunit: YC6258_01626, YC6258_05379; acetolactate synthase I/III small subunit: YC6258_05378; acetolactate synthase II small subunit: YC6258_01625.
7. (S)-2-Aceto-2-hydroxybutanoate <=> (R)-3-Hydroxy-3-methyl-2-oxopentanoate (R05069, EC 1.1.1.86). Catalysed by ketol-acid reductoisomerase: YC6258_05368.
8. (R)-3-Hydroxy-3-methyl-2-oxopentanoate <=> (R)-2,3-Dihydroxy-3-methylpentanoate. (R)-2,3-Dihydroxy-3-methylpentanoate + NADP+ <=> (R)-3-Hydroxy-3-methyl-2-oxopentanoate + NADPH + H+ (R05068, EC 1.1.1.86). Catalysed by ketol-acid reductoisomerase: YC6258_05368.
9. (R)-2,3-Dihydroxy-3-methylpentanoate => (S)-3-Methyl-2-oxopentanoic acid. (R)-2,3-Dihydroxy-3-methylpentanoate <=> (S)-3-Methyl-2-oxopentanoic acid + H2O (R05070, EC 4.2.1.9). Catalysed by dihydroxy-acid dehydratase: YC6258_01565.
10. (S)-3-Methyl-2-oxopentanoic acid => L-Isoleucine. L-Isoleucine + 2-Oxoglutarate <=> (S)-3-Methyl-2-oxopentanoic acid + L-Glutamate (R02199, EC 2.6.1.42). Catalysed by branched-chain amino acid aminotransferase: YC6258_01867, YC6258_04611.

## Reaction sequence 2
1. 3-Methyl-2-oxobutanoic acid + Acetyl-CoA => alpha-Isopropylmalate. alpha-Isopropylmalate + CoA <=> Acetyl-CoA + 3-Methyl-2-oxobutanoic acid + H2O (R01213, EC 2.3.3.13). Catalysed by 2-isopropylmalate synthase: YC6258_00708.
2. alpha-Isopropylmalate <=> (2R,3S)-3-Isopropylmalate. alpha-Isopropylmalate <=> 2-Isopropylmaleate + H2O (R03968, EC 4.2.1.33). Catalysed by 3-isopropylmalate/(R)-2-methylmalate dehydratase large subunit: YC6258_02944; 3-isopropylmalate/(R)-2-methylmalate dehydratase small subunit: YC6258_02945. Then: (2R,3S)-3-Isopropylmalate <=> 2-Isopropylmaleate + H2O (R04001, EC 4.2.1.33). Catalysed by 3-isopropylmalate/(R)-2-methylmalate dehydratase large subunit: YC6258_02944; 3-isopropylmalate/(R)-2-methylmalate dehydratase small subunit: YC6258_02945.
3. (2R,3S)-3-Isopropylmalate => 4-Methyl-2-oxopentanoate. (2R,3S)-3-Isopropylmalate + NAD+ <=> (2S)-2-Isopropyl-3-oxosuccinate + NADH + H+ (R04426, EC 1.1.1.85). Catalysed by 3-isopropylmalate dehydrogenase: YC6258_02946. Then: 4-Methyl-2-oxopentanoate + CO2 <=> (2S)-2-Isopropyl-3-oxosuccinate (R01652). Non-enzymatic.

## Reaction sequence 3 (genes listed for only part of it)
1. Pyruvate => (R)-2-Methylmalate. Reaction R07399. No gene is listed for this step.
2. (R)-2-Methylmalate => 2-Methylmaleate. (R)-2-Methylmalate <=> 2-Methylmaleate + H2O (R03896, EC 4.2.1.35). Catalysed by 3-isopropylmalate/(R)-2-methylmalate dehydratase large subunit: YC6258_02944; 3-isopropylmalate/(R)-2-methylmalate dehydratase small subunit: YC6258_02945.
3. 2-Methylmaleate => D-erythro-3-Methylmalate. 2-Methylmaleate + H2O <=> D-erythro-3-Methylmalate (R03898, EC 4.2.1.35). Catalysed by 3-isopropylmalate/(R)-2-methylmalate dehydratase large subunit: YC6258_02944; 3-isopropylmalate/(R)-2-methylmalate dehydratase small subunit: YC6258_02945.
4. D-erythro-3-Methylmalate => 2-Oxobutanoate. 2-Oxobutanoate + CO2 + NADH + H+ <=> D-erythro-3-Methylmalate + NAD+ (R00994, EC 1.1.1.85). Catalysed by 3-isopropylmalate dehydrogenase: YC6258_02946.

## Further reactions
- L-Threonine => 2-Oxobutanoate. L-Threonine <=> 2-Oxobutanoate + Ammonia (R00996, EC 4.3.1.19). Catalysed by threonine dehydratase: YC6258_00517, YC6258_02319.
- 3-Methyl-2-oxobutanoic acid <=> L-Valine. L-Valine + Pyruvate <=> 3-Methyl-2-oxobutanoic acid + L-Alanine (R01215, EC 2.6.1.66). Catalysed by alanine-synthesizing transaminase: YC6258_02911.
- L-Leucine <=> 4-Methyl-2-oxopentanoate. L-Leucine + 2-Oxoglutarate <=> 4-Methyl-2-oxopentanoate + L-Glutamate (R01090, EC 2.6.1.42). Catalysed by branched-chain amino acid aminotransferase: YC6258_01867, YC6258_04611.

The pathway described above: Valine, leucine and isoleucine biosynthesis - Gynuella sunshinyii
KEGG pathway gsn00290
Class: Metabolism > Amino acid metabolism

## Modules complete in this genome
- Valine/isoleucine biosynthesis, pyruvate => valine / 2-oxobutanoate => isoleucine (M00019)
- Isoleucine biosynthesis, threonine => 2-oxobutanoate => isoleucine (M00570)
- Leucine biosynthesis, 2-oxoisovalerate => 2-oxoisocaproate (M00432)
